AGORA2 Anaerovorax odorimutans DSM 5092: Vitamin B6 metabolism
Organism: Anaerovorax odorimutans DSM 5092
4 reactions and 6 genes.

1. Erythrose 4-phosphate dehydrogenase, EC 1.2.1.72
   D-Erythrose 4-phosphate + Water + Nicotinamide adenine dinucleotide <-> 4-Phospho-D-erythronate + 2 proton + Nicotinamide adenine dinucleotide - reduced  (cytosol)
   Genes: K292_RS0100625 or K292_RS0100630
   MetaNetX MNXR1822

2. Pyridoxine biosynthesis glutamine amidotransferase, EC 2.4.2.-
   Glyceraldehyde 3-phosphate + L-glutamine + D-ribulose 5-phosphate(2-) -> L-glutamate + 3 Water + proton + hydrogenphosphate + Pyridoxal 5-phosphate  (cytosol)
   Genes: K292_RS0113805 or K292_RS0113800
   MetaNetX MNXR79873

3. O-Phospho-4-hydroxy-L-threonine:2-oxoglutarate aminotransferase, EC 2.6.1.52
   L-glutamate + 2-Oxo-3-hydroxy-4-phosphobutanoate <-> 2-Oxoglutarate + O-Phospho-4-hydroxy-L-threonine  (cytosol)
   Genes: K292_RS0110565
   MetaNetX MNXR32039

4. 4-Hydroxy-L-threonine synthase, EC 4.2.3.1
   Water + O-Phospho-4-hydroxy-L-threonine -> 4-Hydroxy-L-threonine + hydrogenphosphate  (cytosol)
   Genes: K292_RS0106905
   MetaNetX MNXR239

Genes: K292_RS0106905, K292_RS0100625, K292_RS0100630, K292_RS0110565, K292_RS0113805, K292_RS0113800